Organism: Rosa chinensis

Inferred computationally, by protein orthology, from the curated rice pathway; names of forms and residue numbers follow that pathway's proteins.

Steps (the source gives no order; links and order are inferred where one step's product is used by another):

1. Expression of PRR37/73
Outputs: LOC112182501 + LOC112192619
Location: nucleoplasm
Next: step 3

2. Expression of PRR95
Outputs: Homologues of PRR95
Location: nucleoplasm
Where:
  Homologues of PRR95 = any of LOC112182168, LOC112184549
Next: step 3

3. Expression of CCA1
Outputs: LOC112182180
Location: nucleoplasm
Positive regulators: CK2 alpha:CK2 beta | PIF3:PHYA
Negative regulators: LOC112182501 | Homologues of PRR95 | LOC112192619 | LOC112198288
Where:
  CK2 alpha:CK2 beta = complex of LOC121051572, LOC112187372
  PIF3:PHYA = complex of Ghost homologue of PIF3, LOC112194942
Next: step 5, step 4

4. Phosphorylation of CCA1
Reaction: LOC112182180 + ATP → ADP + phosphorylated LOC112182180
Location: nucleoplasm
Catalyst: CK2 alpha:CK2 beta, protein serine/threonine kinase activity (EC 2.7.11.-)
Next: step 5

5. Expression of PRR1/TOC1
Outputs: LOC112176785
Location: nucleoplasm
Negative regulators: LOC112182180
Next: step 6, step 7

6. Expression of CHE
Outputs: LOC112198288
Location: nucleoplasm
Negative regulators: LOC112176785
Next: step 3

7. ubiquitin mediated degradation of TOC1
Inputs: LOC112176785
Location: nucleoplasm
Negative regulators: ZTL:GI
Where:
  ZTL:GI = complex of LOC112196444, Ghost homologue of OsGI

8. conversion of active PHYA into inactive PHYA
Reaction: LOC112194942 (active) → LOC112194942 (inactive)
Location: cytosol
Next: step 10, step 9

9. conversion of inactive PHYA into active PHYA
Reaction: LOC112194942 (inactive) → LOC112194942 (active)
Location: cytosol
Next: step 10, step 8

10. translocation of PHYA from cytosol to nucleoplasm
Reaction: LOC112194942 [cytosol] → LOC112194942 [nucleoplasm]

11. conversion of active PHYB into inactive PHYB
Reaction: LOC112196757 (active) → LOC112196757 (inactive)
Location: cytosol
Positive regulators: Far-red light
Where:
  Far-red light = photon
Next: step 13, step 12

12. conversion of inactive PHYB into active PHYB
Reaction: LOC112196757 (inactive) → LOC112196757 (active)
Location: cytosol
Positive regulators: Red light
Where:
  Red light = photon
Next: step 13, step 11

13. translocation of PHYB from cytosol to nucleoplasm
Reaction: LOC112196757 [cytosol] → LOC112196757 [nucleoplasm]

14. Activation of CRY
Outputs: CRY
Location: nucleoplasm
Positive regulators: Blue light
Where:
  CRY = any of LOC112178737, LOC112195957
  Blue light = photon
Next: step 15

15. Formation of COP1:SPA1 complex
Reaction: Homologues of COP1 + Homologues of SPA1 → COP1:SPA1
Location: nucleoplasm
Negative regulators: CRY
Where:
  Homologues of COP1 = any of LOC112179299, LOC112167008
  Homologues of SPA1 = any of LOC112181900, LOC112176056
  COP1:SPA1 = complex of Homologues of COP1, Homologues of SPA1
Next: step 16

16. ubiquitin mediated degradation of HY5
Inputs: LOC112172411
Location: nucleoplasm
Negative regulators: COP1:SPA1

Participating genes (19): LOC112167008, LOC112172411, LOC112176056, LOC112176785, LOC112178737, LOC112179299, LOC112181900, LOC112182168, LOC112182180, LOC112182501, LOC112184549, LOC112187372, LOC112192619, LOC112194942, LOC112195957, LOC112196444, LOC112196757, LOC112198288, LOC121051572

These steps make up the pathway: Circadian rhythm
Plant Reactome R-RCH-8933811; GO: circadian rhythm (GO:0007623)